Exchange and demand reactions in Seinonella peptonophila DSM 44666
Subsystem of EMBL GEMs Seinonella peptonophila DSM 44666, a genome-scale metabolic model of Seinonella peptonophila DSM 44666. It holds 148 reactions.

Boundary reactions, extracellular space, both ways: (S)-Propane-1,2-diol; D-Glucose; H2O; H+; 2 Hydroxymethyl phenol; 2-Phosphoglycolate; 3-Oxoadipate; 4-Hydroxybenzaldehyde; Chloride; L-alanine-D-glutamate-meso-2,6-diaminoheptanedioate-D-alanine; L Arabinitol; 4-Aminobutanoate; Acetaldehyde; N-Acetyl-D-glucosamine; Choline; Phosphate; Adenosine; Inosine; Ammonium; Adenine; D-Alanyl-D-alanine; D-Alanine; L-Glutamine; L-Arginine; AMP; Cys-Gly; N-Acetyl-D-glucosamine(anhydrous)N-Acetylmuramic acid; D Arabinose; Fe3+; Arbutin; L-Lysine; L-Aspartate; Potassium; L-Proline; Cellobiose; Methanol; Alpha Methyl D glucoside; Beta Methylglucoside; Butanesulfonate; Butyrate (n-C4:0); Benzaldehyde; Benzoate; Calcium; 1,5-Diaminopentane; Magnesium; Mn2+; Co2+; Zinc; Succinate; Formate; Oxalate; CMP; CO2; Cytosine; Cu2+; Cu+; O2; L-Glutamate; Cytidine; Diacetyl; Deoxyadenosine; DAMP; Decanoate (n-C10:0); DCMP; Deoxycytidine; 2-Dehydro-3-deoxy-D-gluconate; DGMP; Deoxyguanosine; Dimethyl sulfide; Dimethyl sulfoxide; Deoxyribose; DTMP; D-Galacturonate; Ethanolamine; Ethanesulfonate; Ethanesulfonate; Fe2+; D-Fructose; Fumarate; Sn-Glycero-3-phosphoethanolamine; Galactitol; Reduced glutathione; D-Glucarate; D-Glucuronate; Glycine betaine; Glycerol; GMP; Guanosine; Oxidized glutathione; Hydrogen peroxide; Guanine; Hydrogen sulfide; Protoheme; Hexanesulfonate; 4-Hydroxyphenylacetate; Hydroquinone; Hypoxanthine; Taurine; IMP; Isethionic acid; Isethionate; L-Lactate; Laminaribiose; Laminarin (n=30 repeat units, beta -1,3 glc); D-Mannose; Two linked disacharide pentapeptide murein units (uncrosslinked, middle of chain); Two disacharide linked murein units, pentapeptide crosslinked tetrapeptide (A2pm->D-ala) (middle of chain); Two disacharide linked murein units, pentapeptide corsslinked tripeptide (A2pm->A2pm) (middle of chain); Three linked disacharide pentapeptide murein units (uncrosslinked, middle of chain); Three disacharide linked murein units (pentapeptide crosslinked tetrapeptide (A2pm->D-ala) tetrapeptide corsslinked tetrapeptide (A2pm->D-ala)) (middle of chain); Two disacharide linked murein units, tetrapeptide corsslinked tetrapeptide (A2pm->D-ala) (middle of chain); Three disacharide linked murein units (tetrapeptide crosslinked tetrapeptide (A2pm->D-ala) & tetrapeptide corsslinked tetrapeptide (A2pm->D-ala)) (middle of chain); Two linked disacharide pentapeptide and tetrapeptide murein units (uncrosslinked, middle of chain); Two linked disacharide tetrapeptide murein units (uncrosslinked, middle of chain); Two linked disacharide tetrapeptide and tripeptide murein units (uncrosslinked, middle of chain); Two linked disacharide pentapeptide and tripeptide murein units (uncrosslinked, middle of chain); Melibiose; L-Methionine; L Methionine S oxide; L methionine R oxide; D-Mannitol; Undecaprenyl-diphospho-N-acetylmuramoyl-(N-acetylglucosamine)-L-ala-D-glu-meso-2,6-diaminopimeloyl-D-ala-D-ala; Undecaprenyl diphosphate; Methanesulfonate; UMP; Uridine; Octanoate (n-C8:0); Phenylacetic acid; (R)-Pantothenate; Putrescine; Sulfate; Raffinose; Spermidine; D-Ribose; Salicin; Shikimate; Sulfur; Sulfoacetate; Thiamin; Thymidine; Trithionate; Xanthosine 5'-phosphate; Xanthosine; D-Xylose.

Boundary reactions, cytosol, leaves the system: 5'-deoxyribose; Aminoacetaldehyde; Lipoate (protein bound); Siroheme.